Thymidylate biosynthesis in Singulisphaera acidiphila DSM 18658

Genome GCF_000242455.2 (Planctomycetota); 2 of 7 orthologous groups present.

- ThyA, Thymidylate synthase (COG0207; EC 2.1.1.45): SINAC_RS17575 (WP_015246973.1, 278 aa)
- Tmk, Thymidylate kinase (COG0125; EC 2.7.4.9): SINAC_RS23600 (WP_015248080.1, 212 aa)
Not found in this genome: NrdD (COG1328), Dcd (COG0717), Dut (COG0756), Dut2 (COG4508), ThyX (COG1351)
